# Carbohydrate metabolism > nucleotide sugar biosynthesis > UDP-D-xylose biosynthesis > UDP-D-apiose / UPD-D-xylose synthetase

Organism: Gossypium hirsutum
Source: MapMan bin assignment (PLAZA 5.0)

Genes assigned to this bin (7):
- Gohir.A05G084000
- Gohir.A07G106800
- Gohir.A09G091500
- Gohir.A13G223300
- Gohir.D05G086800
- Gohir.D07G110700
- Gohir.D09G091500

Identifier: 3.13.5.2
Parent bin: Carbohydrate metabolism > nucleotide sugar biosynthesis > UDP-D-xylose biosynthesis
